KDO(2)-lipid A biosynthesis in Pseudoruegeria aquimaris

Class: Glycolipid biosynthesis. Proteins placed by automatic annotation (unreviewed entries).

Other members. Genes: acpP_2 (PSA7680_00805, A0A1Y5RQ14)
